A KEGG organism pathway
Organism: Oryza sativa japonica (Japanese rice) (Eukaryotes > Plants > Monocots > Grass family)
Derived from the reference map by orthology, which does not show that the pathway is active here.

## Reaction sequence 1
(1) Dolichyl phosphate => N-Acetyl-D-glucosaminyldiphosphodolichol. UDP-N-acetyl-alpha-D-glucosamine + Dolichyl phosphate <=> UMP + N-Acetyl-D-glucosaminyldiphosphodolichol (R05969, EC 2.7.8.15). Catalysed by UDP-N-acetylglucosamine--dolichyl-phosphate N-acetylglucosaminephosphotransferase: 4344180.
(2) N-Acetyl-D-glucosaminyldiphosphodolichol => N,N'-Chitobiosyldiphosphodolichol. UDP-N-acetyl-D-glucosamine + N-Acetyl-D-glucosaminyldiphosphodolichol <=> UDP + N,N'-Chitobiosyldiphosphodolichol (R05970, EC 2.4.1.141). Catalysed by beta-1,4-N-acetylglucosaminyltransferase: 4329330; beta-1,4-N-acetylglucosaminyltransferase: 4333143.
(3) N,N'-Chitobiosyldiphosphodolichol => (GlcNAc)2 (Man)1 (PP-Dol)1. GDP-D-mannose + N,N'-Chitobiosyldiphosphodolichol <=> GDP + G00003 (R05972, EC 2.4.1.142). Catalysed by beta-1,4-mannosyltransferase: 4331831, 4341323.
(4) (GlcNAc)2 (Man)1 (PP-Dol)1 => (GlcNAc)2 (Man)2 (PP-Dol)1. GDP-D-mannose + G00003 <=> GDP + G00004 (R05973, EC 2.4.1.132). Catalysed by alpha-1,3/alpha-1,6-mannosyltransferase: 4336813.
(5) (GlcNAc)2 (Man)2 (PP-Dol)1 => (GlcNAc)2 (Man)3 (PP-Dol)1. GDP-D-mannose + G00004 <=> GDP + G00005 (R06238, EC 2.4.1.257). Catalysed by alpha-1,3/alpha-1,6-mannosyltransferase: 4336813.
(6) (GlcNAc)2 (Man)3 (PP-Dol)1 => (GlcNAc)2 (Man)4 (PP-Dol)1. G00005 + GDP-D-mannose <=> G10526 + GDP (R06127, EC 2.4.1.131). Catalysed by alpha-1,2-mannosyltransferase: 4352649.
(7) (GlcNAc)2 (Man)4 (PP-Dol)1 => (GlcNAc)2 (Man)5 (PP-Dol)1. G10526 + GDP-D-mannose <=> G00006 + GDP (R06128, EC 2.4.1.131). Catalysed by alpha-1,2-mannosyltransferase: 4352649.
(8) (GlcNAc)2 (Man)5 (PP-Dol)1 => (GlcNAc)2 (Man)6 (PP-Dol)1. Dolichyl phosphate D-mannose + G00006 <=> Dolichyl phosphate + G10595 (R06258, EC 2.4.1.258). Catalysed by alpha-1,3-mannosyltransferase: 9266078.
(9) (GlcNAc)2 (Man)6 (PP-Dol)1 => (GlcNAc)2 (Man)7 (PP-Dol)1. Dolichyl phosphate D-mannose + G10595 <=> Dolichyl phosphate + G10596 (R06259, EC 2.4.1.259). Catalysed by alpha-1,2-mannosyltransferase: 4325533.
(10) (GlcNAc)2 (Man)7 (PP-Dol)1 => (GlcNAc)2 (Man)8 (PP-Dol)1. Dolichyl phosphate D-mannose + G10596 <=> Dolichyl phosphate + G10597 (R06260, EC 2.4.1.260). Catalysed by alpha-1,6-mannosyltransferase: 4336560.
(11) (GlcNAc)2 (Man)8 (PP-Dol)1 => (GlcNAc)2 (Man)9 (PP-Dol)1. Dolichyl phosphate D-mannose + G10597 <=> Dolichyl phosphate + G00007 (R06261, EC 2.4.1.261). Catalysed by alpha-1,2-mannosyltransferase: 4325533.
(12) From the substrate of step 1: Dolichyl phosphate => Dolichyl beta-D-glucosyl phosphate. UDP-glucose + Dolichyl phosphate <=> UDP + Dolichyl beta-D-glucosyl phosphate (R01005, EC 2.4.1.117). Catalysed by dolichyl-phosphate beta-glucosyltransferase: 4334604.
(13) Dolichyl beta-D-glucosyl phosphate + (GlcNAc)2 (Man)9 (PP-Dol)1 => (Glc)1 (GlcNAc)2 (Man)9 (PP-Dol)1. Dolichyl D-glucosyl phosphate + G00007 <=> Dolichyl phosphate + G10598 (R06262, EC 2.4.1.267). Catalysed by alpha-1,3-glucosyltransferase: 4342475.
(14) (Glc)1 (GlcNAc)2 (Man)9 (PP-Dol)1 => (Glc)2 (GlcNAc)2 (Man)9 (PP-Dol)1. Dolichyl D-glucosyl phosphate + G10598 <=> Dolichyl phosphate + G10599 (R06263, EC 2.4.1.265). Catalysed by alpha-1,3-glucosyltransferase: 4330363.
(15) (Glc)2 (GlcNAc)2 (Man)9 (PP-Dol)1 => (Glc)3 (GlcNAc)2 (Man)9 (PP-Dol)1. Dolichyl D-glucosyl phosphate + G10599 <=> Dolichyl phosphate + G00008 (R06264, EC 2.4.1.256). Catalysed by alpha-1,2-glucosyltransferase: 4336325.

## Reaction sequence 2
(1) (Glc)3 (GlcNAc)2 (Man)9 (Asn)1 => (Glc)2 (GlcNAc)2 (Man)9 (Asn)1. H2O + G00009 <=> beta-D-Glucose + G00171 (R05979, EC 3.2.1.106). Catalysed by mannosyl-oligosaccharide glucosidase: 4327748.
(2) (Glc)2 (GlcNAc)2 (Man)9 (Asn)1 => (Glc)1 (GlcNAc)2 (Man)9 (Asn)1. H2O + G00171 <=> D-Glucose + G00010 (R05980, EC 3.2.1.207). Catalysed by mannosyl-oligosaccharide alpha-1,3-glucosidase: OsJ_09923 (4332068).
(3) (Glc)1 (GlcNAc)2 (Man)9 (Asn)1 => (GlcNAc)2 (Man)9 (Asn)1. H2O + G00010 <=> D-Glucose + G00011 (R05981, EC 3.2.1.207). Catalysed by mannosyl-oligosaccharide alpha-1,3-glucosidase: OsJ_09923.
(4) (GlcNAc)2 (Man)9 (Asn)1 => (GlcNAc)2 (Man)8 (Asn)1. H2O + G00011 <=> D-Mannose + G10694 (R06722, EC 3.2.1.209). Catalysed by endoplasmic reticulum Man9GlcNAc2 1,2-alpha-mannosidase: 4338088.
(5) (GlcNAc)2 (Man)8 (Asn)1 => (GlcNAc)2 (Man)5 (Asn)1. G10694 + 3 H2O <=> G00012 + 3 D-Mannose (R12479, EC 3.2.1.113). Catalysed by mannosyl-oligosaccharide alpha-1,2-mannosidase: 4336917.

## Further reactions
- (GlcNAc)3 (Man)5 (Asn)1 => (GlcNAc)3 (Man)3 (Asn)1. G00013 + 2 H2O <=> G00014 + 2 alpha-D-Mannose (R05984, EC 3.2.1.114). Catalysed by alpha-mannosidase II: 4340636.
- (GlcNAc)3 (Man)3 (Asn)1 => (GlcNAc)4 (Man)3 (Asn)1. UDP-N-acetyl-D-glucosamine + G00014 <=> UDP + G00015 (R05985, EC 2.4.1.143). Catalysed by alpha-1,6-mannosyl-glycoprotein beta-1,2-N-acetylglucosaminyltransferase: 136351054, 9266501.
- (GlcNAc)4 (Man)3 (Asn)1 => (GlcNAc)5 (Man)3 (Asn)1. UDP-N-acetyl-D-glucosamine + G00015 <=> UDP + G00019 (R05986, EC 2.4.1.144). Catalysed by beta-1,4-mannosyl-glycoprotein beta-1,4-N-acetylglucosaminyltransferase: 4329853, 4329854, 4336162, 4352772.
- (Glc)3 (GlcNAc)2 (Man)9 (PP-Dol)1 + Protein asparagine => Dolichyl diphosphate + (Glc)3 (GlcNAc)2 (Man)9 (Asn)1. Protein asparagine + G00008 <=> Dolichyl diphosphate + G00009 (R05976, EC 2.4.99.18). Catalysed by dolichyl-diphosphooligosaccharide---protein glycosyltransferase subunit 4: OST4B (9267004), 9270645; dolichyl-diphosphooligosaccharide---protein glycosyltransferase: OsJ_16609 (4337389), OsJ_19234 (4339345); dolichyl-diphosphooligosaccharide---protein glycosyltransferase subunit 1 (ribophorin I): OsJ_16761 (107275757), OsJ_17960 (4338348); dolichyl-diphosphooligosaccharide---protein glycosyltransferase subunit 2 (ribophorin II): RPN-II (4324876); dolichyl-diphosphooligosaccharide---protein glycosyltransferase subunit DAD1/OST2: DAD-1 (4335701); dolichyl-diphosphooligosaccharide---protein glycosyltransferase subunit DDOST/WBP1: OST48 (4342702); dolichyl-diphosphooligosaccharide---protein glycosyltransferase subunit MAGT1/TUSC3: OST3 (4333265); oligosaccharyltransferase complex subunit OSTC: 4329143; transmembrane protein 258: 4341334; dolichyl-diphosphooligosaccharide--protein glycosyltransferase subunit KCP2: 4339143.
- Dolichol => Dolichyl phosphate. CTP + Dolichol <=> CDP + Dolichyl phosphate (R01018, EC 2.7.1.108). Catalysed by dolichol kinase: 4328285.
- GDP-mannose + Dolichyl phosphate => Dolichyl phosphate D-mannose. GDP-mannose + Dolichyl phosphate <=> GDP + Dolichyl phosphate D-mannose (R01009, EC 2.4.1.83). Catalysed by dolichol-phosphate mannosyltransferase: 4334626; dolichol phosphate-mannose biosynthesis regulatory protein: 107276486, 9269261; dolichol-phosphate mannosyltransferase subunit 3: 9272161.
- (GlcNAc)2 (Man)5 (Asn)1 => (GlcNAc)3 (Man)5 (Asn)1. UDP-N-acetyl-D-glucosamine + G00012 <=> UDP + G00013 (R05983, EC 2.4.1.101). Catalysed by alpha-1,3-mannosyl-glycoprotein beta-1,2-N-acetylglucosaminyltransferase: 4331263.
- Dolichyl diphosphate => Dolichyl phosphate. Dolichyl diphosphate + H2O <=> Dolichyl phosphate + Orthophosphate (R01004, EC 3.6.1.43). Catalysed by dolichyldiphosphatase: 4332492.
- Polyprenol => Dolichol. Dolichol + NADP+ <=> Polyprenol + NADPH + H+ (R12299, EC 1.3.1.94). Catalysed by 3-oxo-5-alpha-steroid 4-dehydrogenase 3 / polyprenol reductase: OsJ_15866 (4336740), OsJ_24314 (4343281).
- ditrans,polycis-Polyprenal => Dolichal. Dolichal + NADP+ <=> ditrans,polycis-Polyprenal + NADPH + H+ (R13444, EC 1.3.1.94). Catalysed by 3-oxo-5-alpha-steroid 4-dehydrogenase 3 / polyprenol reductase: OsJ_15866, OsJ_24314.

## Interactions and regulation (reference wiring, genes placed by orthology)
- Key: -> activation, -| inhibition, => induced expression, =| repressed expression, --- binding, -+- dissociation, ..> indirect effect, -/- lost interaction, ... state change.
- 4338088 [MAN1B] is linked to 4336917 [MAN1A_C] (relation type not given)
- 4336917 [MAN1A_C] is linked to 4331263 [MGAT1] (relation type not given)

## Compounds on the reference map, across all species
GDP-mannose; Dolichyl phosphate; Dolichol; Dolichyl diphosphate; Dolichyl beta-D-glucosyl phosphate; Protein asparagine; Dolichyl phosphate D-mannose; Polyprenol; ditrans,polycis-Polyprenal; Dolichal; N-Acetyl-D-glucosaminyldiphosphodolichol; N,N'-Chitobiosyldiphosphodolichol; (GlcNAc)2 (Man)1 (PP-Dol)1; (GlcNAc)2 (Man)2 (PP-Dol)1; (GlcNAc)2 (Man)3 (PP-Dol)1; (GlcNAc)2 (Man)5 (PP-Dol)1; (GlcNAc)2 (Man)9 (PP-Dol)1; (Glc)3 (GlcNAc)2 (Man)9 (PP-Dol)1; (Glc)3 (GlcNAc)2 (Man)9 (Asn)1; (Glc)1 (GlcNAc)2 (Man)9 (Asn)1; (GlcNAc)2 (Man)9 (Asn)1; (GlcNAc)2 (Man)5 (Asn)1; (GlcNAc)3 (Man)5 (Asn)1; (GlcNAc)3 (Man)3 (Asn)1; (GlcNAc)4 (Man)3 (Asn)1; Core fucose; (Gal)2 (GlcNAc)4 (LFuc)1 (Man)3 (Asn)1; DS 3; (GlcNAc)5 (Man)3 (Asn)1; (GlcNAc)5 (Man)3 (Asn)1; (GlcNAc)6 (Man)3 (Asn)1; (GlcNAc)7 (Man)3 (Asn)1; (Glc)2 (GlcNAc)2 (Man)9 (Asn)1; (GlcNAc)2 (Man)4 (PP-Dol)1; (GlcNAc)2 (Man)6 (PP-Dol)1; (GlcNAc)2 (Man)7 (PP-Dol)1; (GlcNAc)2 (Man)8 (PP-Dol)1; (Glc)1 (GlcNAc)2 (Man)9 (PP-Dol)1; (Glc)2 (GlcNAc)2 (Man)9 (PP-Dol)1; (GlcNAc)2 (Man)8 (Asn)1

This pathway is N-Glycan biosynthesis - Oryza sativa japonica (Japanese rice).
KEGG pathway osa00510
Class: Metabolism > Glycan biosynthesis and metabolism

N-glycans or asparagine-linked glycans are major constituents of glycoproteins in eukaryotes. N-glycans are covalently attached to asparagine with the consensus sequence of Asn-X-Ser/Thr by an N-glycosidic bond, GlcNAc b1- Asn. Biosynthesis of N-glycans begins on the cytoplasmic face of the ER membrane with the transferase reaction of UDP-GlcNAc and the lipid-like precursor P-Dol (dolichol phosphate) to generate GlcNAc a1- PP-Dol. After sequential addition of monosaccharides by ALG glycosyltransferases, the N-glycan precursor is attached by the OST (oligosaccharyltransferase) complex to the polypeptide chain that is being synthesized and translocated through the ER membrane. The protein-bound N-glycan precursor is subsequently trimmed, extended, and modified in the ER and Golgi by a complex series of reactions catalyzed by membrane-bound glycosidases and glycosyltransferases. N-glycans thus synthesized are classified into three types: high-mannose type, complex type, and hybrid type. Defects in N-glycan biosynthesis lead to a variety of human diseases known as congenital disorders of glycosylation.

## Modules complete in this genome
- N-glycan precursor biosynthesis (M00055)
- N-glycosylation by oligosaccharyltransferase (M00072)
- N-glycan precursor trimming (M00073)

## Related pathways
- Fructose and mannose metabolism; Other glycan degradation; Various types of N-glycan biosynthesis; Amino sugar and nucleotide sugar metabolism; Glycosylphosphatidylinositol (GPI)-anchor biosynthesis; Terpenoid backbone biosynthesis

## References
- Schutzbach JS. The role of the lipid matrix in the biosynthesis of dolichyl-linked oligosaccharides. Glycoconj J 14:175-82 (1997) PMID:9111134
- Oriol R et al. Common origin and evolution of glycosyltransferases using Dol-P-monosaccharides as donor substrate. Mol Biol Evol 19:1451-63 (2002) doi:10.1093/oxfordjournals.molbev.a004208
- Thiel C et al. A new type of congenital disorders of glycosylation (CDG-Ii) provides new insights into the early steps of dolichol-linked oligosaccharide biosynthesis. J Biol Chem 278:22498-505 (2003) doi:10.1074/jbc.M302850200
- Cipollo JF et al. The yeast ALG11 gene specifies addition of the terminal alpha 1,2-Man to the Man5GlcNAc2-PP-dolichol N-glycosylation intermediate formed on the cytosolic side of the endoplasmic reticulum. J Biol Chem 276:21828-40 (2001) doi:10.1074/jbc.M010896200
- Frank CG and Aebi M. ALG9 mannosyltransferase is involved in two different steps of lipid-linked oligosaccharide biosynthesis. Glycobiology 15:1156-63 (2005) doi:10.1093/glycob/cwj002
- O'Reilly MK et al. In vitro evidence for the dual function of Alg2 and Alg11: essential mannosyltransferases in N-linked glycoprotein biosynthesis. Biochemistry 45:9593-603 (2006) doi:10.1021/bi060878o
